Organism: Streptomyces morookaense. Proteins placed by automatic annotation (unreviewed entries).

Sub-pathway: 4-amino-2-methyl-5-diphosphomethylpyrimidine from 5-amino-1-(5-phospho-D-ribosyl)imidazole
Step 2 of 3: hydroxymethylpyrimidine kinase (EC 2.7.1.49); phosphooxymethylpyrimidine kinase (EC 2.7.4.7). Genes: thiD (HG542_31380, A0A7Y7BAN3)
  4-amino-5-hydroxymethyl-2-methylpyrimidine + ATP = 4-amino-2-methyl-5-(phosphooxymethyl)pyrimidine + ADP + H(+) [RHEA:23096]
  4-amino-2-methyl-5-(phosphooxymethyl)pyrimidine + ATP = 4-amino-2-methyl-5-(diphosphooxymethyl)pyrimidine + ADP [RHEA:19893]

Sub-pathway: thiamine phosphate from 4-amino-2-methyl-5-diphosphomethylpyrimidine and 4-methyl-5-(2-phosphoethyl)-thiazole
Step 1 of 1: thiamine phosphate synthase (EC 2.5.1.3). Genes: thiE (HG542_18920, A0A7Y7E869)
  4-methyl-5-(2-phosphooxyethyl)-thiazole + 4-amino-2-methyl-5-(diphosphooxymethyl)pyrimidine + H(+) = thiamine phosphate + diphosphate [RHEA:22328]
  2-(2-carboxy-4-methylthiazol-5-yl)ethyl phosphate + 4-amino-2-methyl-5-(diphosphooxymethyl)pyrimidine + 2 H(+) = thiamine phosphate + CO2 + diphosphate [RHEA:47848]
  2-[(2R,5Z)-2-carboxy-4-methylthiazol-5(2H)-ylidene]ethyl phosphate + 4-amino-2-methyl-5-(diphosphooxymethyl)pyrimidine + 2 H(+) = thiamine phosphate + CO2 + diphosphate [RHEA:47844]

Sub-pathway: thiamine diphosphate from thiamine phosphate
Step 1 of 1: thiamine-phosphate kinase (EC 2.7.4.16). Genes: thiL (HG542_31375, A0A7Y7BAQ6)
  thiamine phosphate + ATP = thiamine diphosphate + ADP [RHEA:15913]

Not placed at a step:
Member: glycine oxidase (EC 1.4.3.19). Genes: thiO (HG542_18905, A0A7Y7B678)
  glycine + O2 + H2O = glyoxylate + H2O2 + NH4(+) [RHEA:11532]
Member: phosphomethylpyrimidine synthase (EC 4.1.99.17). Genes: thiC (HG542_03580, A0A7Y7B0R4)
  5-amino-1-(5-phospho-beta-D-ribosyl)imidazole + S-adenosyl-L-methionine = 4-amino-2-methyl-5-(phosphooxymethyl)pyrimidine + CO + 5'-deoxyadenosine + formate + L-methionine + 3 H(+) [RHEA:24840]
Member: thiazole synthase (EC 2.8.1.10). Genes: thiG (HG542_18895, A0A7Y7B6D9)
  [ThiS sulfur-carrier protein]-C-terminal-Gly-aminoethanethioate + 2-iminoacetate + 1-deoxy-D-xylulose 5-phosphate = [ThiS sulfur-carrier protein]-C-terminal Gly-Gly + 2-[(2R,5Z)-2-carboxy-4-methylthiazol-5(2H)-ylidene]ethyl phosphate + 2 H2O + H(+) [RHEA:26297]

Pathway: thiamine diphosphate biosynthesis (cofactor biosynthesis) in Streptomyces morookaense.
